Terpenoid backbone biosynthesis - Desulfotomaculum nigrificans
KEGG pathway dca00900
Organism: Desulfotomaculum nigrificans (Prokaryotes > Bacteria > Clostridia > Desulfotomaculum)
The steps and any description are KEGG's general ones. This genome's genes are matched to them by orthology.
Class: Metabolism > Metabolism of terpenoids and polyketides

Terpenoids, also known as isoprenoids, are a large class of natural products consisting of isoprene (C5) units. There are two biosynthetic pathways, the mevalonate pathway and the non-mevalonate pathway or the MEP/DOXP pathway, for the terpenoid building blocks: isopentenyl diphosphate (IPP) and dimethylallyl diphosphate (DMAPP). The action of prenyltransferases then generates higher-order building blocks: geranyl diphosphate (GPP), farsenyl diphosphate (FPP), and geranylgeranyl diphosphate (GGPP), which are the precursors of monoterpenoids (C10), sesquiterpenoids (C15), and diterpenoids (C20), respectively. Condensation of these building blocks gives rise to the precursors of sterols (C30) and carotenoids (C40). The MEP/DOXP pathway is absent in higher animals and fungi, but in green plants the MEP/DOXP and mevalonate pathways co-exist in separate cellular compartments. The MEP/DOXP pathway, operating in the plastids, is responsible for the formation of essential oil monoterpenes and linalyl acetate, some sesquiterpenes, diterpenes, and carotenoids and phytol. The mevalonate pathway, operating in the cytosol, gives rise to triterpenes, sterols, and most sesquiterpenes.

## C5 isoprenoid biosynthesis, non-mevalonate pathway (module M00096, complete in this genome)
Step 1: D-Glyceraldehyde 3-phosphate + Pyruvate <=> 1-Deoxy-D-xylulose 5-phosphate. Pyruvate + D-Glyceraldehyde 3-phosphate <=> 1-Deoxy-D-xylulose 5-phosphate + CO2 (R05636, EC 2.2.1.7). Catalysed by 1-deoxy-D-xylulose-5-phosphate synthase: Desca_2103.
Step 2: 1-Deoxy-D-xylulose 5-phosphate => 2-C-Methyl-D-erythritol 4-phosphate. 2-C-Methyl-D-erythritol 4-phosphate + NADP+ <=> 1-Deoxy-D-xylulose 5-phosphate + NADPH + H+ (R05688, EC 1.1.1.267). Catalysed by 1-deoxy-D-xylulose-5-phosphate reductoisomerase: Desca_1505.
Step 3: 2-C-Methyl-D-erythritol 4-phosphate => 4-(Cytidine 5'-diphospho)-2-C-methyl-D-erythritol. 2-C-Methyl-D-erythritol 4-phosphate + CTP <=> 4-(Cytidine 5'-diphospho)-2-C-methyl-D-erythritol + Diphosphate (R05633, EC 2.7.7.60). Catalysed by 2-C-methyl-D-erythritol 4-phosphate cytidylyltransferase: Desca_0181.
Step 4: 4-(Cytidine 5'-diphospho)-2-C-methyl-D-erythritol => 2-Phospho-4-(cytidine 5'-diphospho)-2-C-methyl-D-erythritol. 4-(Cytidine 5'-diphospho)-2-C-methyl-D-erythritol + ATP <=> 2-Phospho-4-(cytidine 5'-diphospho)-2-C-methyl-D-erythritol + ADP (R05634, EC 2.7.1.148). Catalysed by 4-diphosphocytidyl-2-C-methyl-D-erythritol kinase: Desca_0081.
Step 5: 2-Phospho-4-(cytidine 5'-diphospho)-2-C-methyl-D-erythritol => 2-C-Methyl-D-erythritol 2,4-cyclodiphosphate. 2-Phospho-4-(cytidine 5'-diphospho)-2-C-methyl-D-erythritol <=> 2-C-Methyl-D-erythritol 2,4-cyclodiphosphate + CMP (R05637, EC 4.6.1.12). Catalysed by 2-C-methyl-D-erythritol 2,4-cyclodiphosphate synthase: Desca_0182.
Step 6: 2-C-Methyl-D-erythritol 2,4-cyclodiphosphate => 1-Hydroxy-2-methyl-2-butenyl 4-diphosphate. 2-C-Methyl-D-erythritol 2,4-cyclodiphosphate + 2 Reduced ferredoxin <=> 1-Hydroxy-2-methyl-2-butenyl 4-diphosphate + H2O + 2 Oxidized ferredoxin (R08689, EC 1.17.7.1). Catalysed by (E)-4-hydroxy-3-methylbut-2-enyl-diphosphate synthase: Desca_1503. Alternatively: 1-Hydroxy-2-methyl-2-butenyl 4-diphosphate + H2O + Oxidized flavodoxin <=> 2-C-Methyl-D-erythritol 2,4-cyclodiphosphate + Reduced flavodoxin (R10859, EC 1.17.7.3). Catalysed by (E)-4-hydroxy-3-methylbut-2-enyl-diphosphate synthase: Desca_1503.
Step 7: 1-Hydroxy-2-methyl-2-butenyl 4-diphosphate => Isopentenyl diphosphate. Reaction R05884. No gene is listed for this step.
Step 8: Isopentenyl diphosphate <=> Dimethylallyl diphosphate (R01123, EC 5.3.3.2). Catalysed by isopentenyl-diphosphate Delta-isomerase: Desca_2438.

## C10-C20 isoprenoid biosynthesis, bacteria (module M00364, complete in this genome)
Step 1: Dimethylallyl diphosphate + Isopentenyl diphosphate => Geranyl diphosphate. Dimethylallyl diphosphate + Isopentenyl diphosphate <=> Diphosphate + Geranyl diphosphate (R01658, EC 2.5.1.1). Catalysed by geranylgeranyl diphosphate synthase, type II: Desca_2105.
Step 2: Geranyl diphosphate + Isopentenyl diphosphate => trans,trans-Farnesyl diphosphate. Geranyl diphosphate + Isopentenyl diphosphate <=> Diphosphate + trans,trans-Farnesyl diphosphate (R02003, EC 2.5.1.10). Catalysed by geranylgeranyl diphosphate synthase, type II: Desca_2105.
Step 3: trans,trans-Farnesyl diphosphate + Isopentenyl diphosphate => Geranylgeranyl diphosphate. trans,trans-Farnesyl diphosphate + Isopentenyl diphosphate <=> Diphosphate + Geranylgeranyl diphosphate (R02061, EC 2.5.1.29). Catalysed by geranylgeranyl diphosphate synthase, type II: Desca_2105.

## Further reactions
* trans-Anhydromevalonate 5-phosphate => Isopentenyl phosphate. trans-Anhydromevalonate 5-phosphate <=> Isopentenyl phosphate + CO2 (R12895, EC 4.1.1.126). Catalysed by flavin prenyltransferase: Desca_1933.
* trans,trans-Farnesyl diphosphate => di-trans,poly-cis-Undecaprenyl diphosphate. trans,trans-Farnesyl diphosphate + 8 Isopentenyl diphosphate <=> di-trans,poly-cis-Undecaprenyl diphosphate + 8 Diphosphate (R06447, EC 2.5.1.31). Catalysed by undecaprenyl diphosphate synthase: Desca_1508, Desca_0946.
* trans,trans-Farnesyl diphosphate => all-trans-Heptaprenyl diphosphate. trans,trans-Farnesyl diphosphate + 4 Isopentenyl diphosphate <=> all-trans-Heptaprenyl diphosphate + 4 Diphosphate (R09247, EC 2.5.1.30). Catalysed by heptaprenyl diphosphate synthase component 2: Desca_1547.
* trans,trans-Farnesyl diphosphate => all-trans-Octaprenyl diphosphate. trans,trans-Farnesyl diphosphate + 5 Isopentenyl diphosphate <=> all-trans-Octaprenyl diphosphate + 5 Diphosphate (R09248, EC 2.5.1.90). Catalysed by octaprenyl-diphosphate synthase: Desca_1590.

## Compounds on the reference map, across all species
Pyruvate; Acetyl-CoA; D-Glyceraldehyde 3-phosphate; Isopentenyl diphosphate; Dimethylallyl diphosphate; Acetoacetyl-CoA; Geranyl diphosphate; Geranylgeranyl diphosphate; (S)-3-Hydroxy-3-methylglutaryl-CoA; (R)-Mevalonate; trans,trans-Farnesyl diphosphate; (R)-5-Phosphomevalonate; (2E,6E)-Farnesol; (R)-5-Diphosphomevalonate; all-trans-Hexaprenyl diphosphate; cis-1,4-Polyisoprene; 2-trans,6-trans-Farnesal; all-trans-Nonaprenyl diphosphate; all-trans-Octaprenyl diphosphate; all-trans-Heptaprenyl diphosphate; Protein C-terminal S-farnesyl-L-cysteine; di-trans,poly-cis-Undecaprenyl diphosphate; Protein C-terminal S-farnesyl-L-cysteine methyl ester; Phytyl diphosphate; ditrans,polycis-Polyprenyl diphosphate; Polyprenol; 2-C-Methyl-D-erythritol 4-phosphate; 4-(Cytidine 5'-diphospho)-2-C-methyl-D-erythritol; 2-Phospho-4-(cytidine 5'-diphospho)-2-C-methyl-D-erythritol; 1-Deoxy-D-xylulose 5-phosphate; 2-C-Methyl-D-erythritol 2,4-cyclodiphosphate; 1-Hydroxy-2-methyl-2-butenyl 4-diphosphate; Isoprene; 2-cis,6-trans-Farnesyl diphosphate; all-trans-Decaprenyl diphosphate; trans,octacis-Decaprenyl diphosphate; Farnesylcysteine; 2-cis,6-cis-Farnesyl diphosphate; tritrans,heptacis-Undecaprenyl diphosphate; trans,polycis-Polyprenyl diphosphate; S-Farnesyl protein; trans,trans-Farnesyl phosphate; Isopentenyl phosphate; (R)-Mevalonate 3-phosphate; (R)-Mevalonate 3,5-bisphosphate; trans-Anhydromevalonate 5-phosphate

## Modules complete in this genome
* C10-C20 isoprenoid biosynthesis, bacteria (M00364)
* C5 isoprenoid biosynthesis, non-mevalonate pathway (M00096)

## Related pathways
* Glycolysis / Gluconeogenesis; Ubiquinone and other terpenoid-quinone biosynthesis; Cysteine and methionine metabolism
